Lipid metabolism > lipid degradation > fatty acid degradation > core beta-oxidation > 3-ketoacyl-CoA thiolase (KAT)
Sorghum bicolor, MapMan bin assignment (PLAZA 5.0)

Identifier: 5.7.3.2.3
Parent bin: Lipid metabolism > lipid degradation > fatty acid degradation > core beta-oxidation

Genes assigned to this bin (2):
- LOC110434686 (3-ketoacyl-CoA thiolase 2, peroxisomal-like)
- LOC8059276 (3-ketoacyl-CoA thiolase 2, peroxisomal)
